DNA replication in Halomonas eurihalina

Class: Genetic information processing. Proteins placed by automatic annotation (unreviewed entries).

Member: ribonucleoside-diphosphate reductase (EC 1.17.4.1). Genes: nrdF (FZZ93_14430, A0A5D9CY12), nrdE (FZZ93_14435, A0A5D9CY23), FZZ93_03920 (A0A5D9DB65), FZZ93_03915 (A0A5D9DEF5)
  a 2'-deoxyribonucleoside 5'-diphosphate + [thioredoxin]-disulfide + H2O = a ribonucleoside 5'-diphosphate + [thioredoxin]-dithiol [RHEA:23252]
